Organism: Treponema primitia ZAS-2. Proteins placed by automatic annotation (unreviewed entries).

Sub-pathway: L-serine from 3-phospho-D-glycerate
Step 2 of 3: phosphoserine transaminase (EC 2.6.1.52). Genes: serC (TREPR_3803, F5YPN9)
  O-phospho-L-serine + 2-oxoglutarate = 3-phosphooxypyruvate + L-glutamate [RHEA:14329]
  4-(phosphooxy)-L-threonine + 2-oxoglutarate = (R)-3-hydroxy-2-oxo-4-phosphooxybutanoate + L-glutamate [RHEA:16573]

Pathway: L-serine biosynthesis (amino-acid biosynthesis) in Treponema primitia ZAS-2.
